# Glyoxylate and dicarboxylate metabolism - Shewanella livingstonensis
KEGG pathway slj00630
Organism: Shewanella livingstonensis (Prokaryotes > Bacteria > other Gammaproteobacteria > Shewanella)
Genes are placed on KEGG's reference pathway by orthology. The organism may not use every step.
Class: Metabolism > Carbohydrate metabolism

[Glyoxylate cycle (module M00012, complete in this genome)]
1. Acetyl-CoA + Oxaloacetate <=> Citrate. Citrate + CoA <=> Acetyl-CoA + H2O + Oxaloacetate (R00351, EC 2.3.3.1, 2.3.3.5). Catalysed by citrate synthase: EGC82_09410; 2-methylcitrate synthase: EGC82_12275.
2. Citrate <=> cis-Aconitate. Citrate <=> cis-Aconitate + H2O (R01325, EC 4.2.1.3). Catalysed by aconitate hydratase 2 / 2-methylisocitrate dehydratase: acnB (EGC82_02995); aconitate hydratase A / 2-methylisocitrate dehydratase: acnA (EGC82_00125).
3. cis-Aconitate <=> Isocitrate. Isocitrate <=> cis-Aconitate + H2O (R01900, EC 4.2.1.3). Catalysed by aconitate hydratase 2 / 2-methylisocitrate dehydratase: acnB; aconitate hydratase A / 2-methylisocitrate dehydratase: acnA.
4. Isocitrate => Glyoxylate. Isocitrate <=> Succinate + Glyoxylate (R00479, EC 4.1.3.1). Catalysed by isocitrate/methylisocitrate lyase: EGC82_05230.
5. Acetyl-CoA + Glyoxylate <=> (S)-Malate. (S)-Malate + CoA <=> Acetyl-CoA + H2O + Glyoxylate (R00472, EC 2.3.3.9). Catalysed by malate synthase: EGC82_05240, EGC82_07230.
6. (S)-Malate <=> Oxaloacetate. (S)-Malate + NAD+ <=> Oxaloacetate + NADH + H+ (R00342, EC 1.1.1.37). Catalysed by malate dehydrogenase: EGC82_05100.

[Photorespiration (module M00532, partly present)]
1. D-Ribulose 1,5-bisphosphate => 2-Phosphoglycolate + 3-Phospho-D-glycerate. Reaction R03140. No gene is listed for this step.
2. 2-Phosphoglycolate => Glycolate. 2-Phosphoglycolate + H2O <=> Glycolate + Orthophosphate (R01334, EC 3.1.3.18). Catalysed by phosphoglycolate phosphatase: EGC82_03370, EGC82_13820.
3. Glycolate + Oxygen <=> Glyoxylate + Hydrogen peroxide. Reaction R00475. No gene is listed for this step.
4. Hydrogen peroxide => Oxygen. 2 Hydrogen peroxide <=> Oxygen + 2 H2O (R00009, EC 1.11.1.6). Catalysed by catalase: EGC82_00135.
5. From the product of step 3: Glyoxylate + L-Glutamate => 2-Oxoglutarate + Glycine. Glycine + 2-Oxoglutarate <=> Glyoxylate + L-Glutamate (R00372, EC 2.6.1.44). Catalysed by alanine-glyoxylate transaminase / serine-glyoxylate transaminase / serine-pyruvate transaminase: EGC82_03620.
* Alternative to step 5: Glyoxylate => Glycine. L-Alanine + Glyoxylate <=> Pyruvate + Glycine (R00369, EC 2.6.1.44). Catalysed by alanine-glyoxylate transaminase / serine-glyoxylate transaminase / serine-pyruvate transaminase: EGC82_03620.
6. Glycine => L-Serine. 5,10-Methylenetetrahydrofolate + Glycine + H2O <=> Tetrahydrofolate + L-Serine (R00945, EC 2.1.2.1). Catalysed by glycine hydroxymethyltransferase: EGC82_06840.
7. L-Serine + Glyoxylate <=> Hydroxypyruvate + Glycine (R00588, EC 2.6.1.45). Catalysed by alanine-glyoxylate transaminase / serine-glyoxylate transaminase / serine-pyruvate transaminase: EGC82_03620.
8. Hydroxypyruvate => D-Glycerate. D-Glycerate + NAD+ <=> Hydroxypyruvate + NADH + H+ (R01388, EC 1.1.1.29). Catalysed by glycerate dehydrogenase: EGC82_17440. Alternatively: D-Glycerate + NADP+ <=> Hydroxypyruvate + NADPH + H+ (R01392, EC 1.1.1.79). Catalysed by glyoxylate/succinic semialdehyde reductase: EGC82_19685.
9. D-Glycerate => 3-Phospho-D-glycerate. Reaction R01514. No gene is listed for this step.
10. From the product of step 7: Glycine => Ammonia. Glycine + Tetrahydrofolate + NAD+ <=> 5,10-Methylenetetrahydrofolate + Ammonia + CO2 + NADH + H+ (R01221, EC 1.4.1.27). Catalysed by glycine cleavage system P protein (glycine dehydrogenase): EGC82_05190; dihydrolipoyl dehydrogenase: lpdA (EGC82_02975); glycine cleavage system T protein (aminomethyltransferase): gcvT (EGC82_05180); glycine cleavage system H protein: gcvH (EGC82_05185).

[Further reactions]
* Acetyl-CoA => Acetoacetyl-CoA. 2 Acetyl-CoA <=> CoA + Acetoacetyl-CoA (R00238, EC 2.3.1.9). Catalysed by acetyl-CoA C-acetyltransferase: EGC82_14640.
* Formate <=> CO2. Formate + NAD+ <=> H+ + CO2 + NADH (R00519, EC 1.17.1.9). Catalysed by formate dehydrogenase major subunit: EGC82_01420, EGC82_05610; formate dehydrogenase iron-sulfur subunit: EGC82_01425; formate dehydrogenase subunit gamma: EGC82_01430.
* Glycolate <=> Glyoxylate. Glycolate + NADP+ <=> Glyoxylate + NADPH + H+ (R00465, EC 1.1.1.79). Catalysed by glyoxylate/succinic semialdehyde reductase: EGC82_19685.
* Glycolate <=> Glyoxylate. Glycolate + NAD+ <=> Glyoxylate + NADH + H+ (R00717, EC 1.1.1.29). Catalysed by glycerate dehydrogenase: EGC82_17440.
* L-Glutamate => L-Glutamine. ATP + L-Glutamate + Ammonia <=> ADP + Orthophosphate + L-Glutamine (R00253, EC 6.3.1.2). Catalysed by glutamine synthetase: EGC82_17230, EGC82_20855.
* D-Glycerate => 2-Phospho-D-glycerate. D-Glycerate + ATP <=> 2-Phospho-D-glycerate + ADP (R08572, EC 2.7.1.165). Catalysed by glycerate 2-kinase: EGC82_07975.
* Acetate => Acetyl-CoA. ATP + Acetate + CoA <=> AMP + Diphosphate + Acetyl-CoA (R00235, EC 6.2.1.1). Catalysed by acetyl-CoA synthetase: acs (EGC82_13925).
* 4-Hydroxy-2-oxoglutarate <=> Pyruvate + Glyoxylate (R00470, EC 4.1.3.42). Catalysed by 2-dehydro-3-deoxyphosphogluconate aldolase / (4S)-4-hydroxy-2-oxoglutarate aldolase: EGC82_12070.
* N-Formylderivatives => Formate. 10-Formyltetrahydrofolate + H2O <=> Formate + Tetrahydrofolate (R00944, EC 3.5.1.10). Catalysed by formyltetrahydrofolate deformylase: purU (EGC82_15005).

[Modules complete in this genome]
* Glyoxylate cycle (M00012)
* Glycine cleavage system (M00621)
